Protein lipoylation via endogenous pathway in Prevotella denticola CRIS 18C-A

Class: Protein modification. Proteins placed by automatic annotation (unreviewed entries).

Sub-pathway: protein N(6)-(lipoyl)lysine from octanoyl-[acyl-carrier-protein]
Step 2 of 2: lipoyl synthase (EC 2.8.1.8). Genes: lipA (HMPREF9303_0338, F0H5R0)
  [[Fe-S] cluster scaffold protein carrying a second [4Fe-4S](2+) cluster] + N(6)-octanoyl-L-lysyl-[protein] + 2 oxidized [2Fe-2S]-[ferredoxin] + 2 S-adenosyl-L-methionine + 4 H(+) = [[Fe-S] cluster scaffold protein] + N(6)-[(R)-dihydrolipoyl]-L-lysyl-[protein] + 4 Fe(3+) + 2 hydrogen sulfide + 2 5'-deoxyadenosine + 2 L-methionine + 2 reduced [2Fe-2S]-[ferredoxin] [RHEA:16585]
